Nitrogen metabolism in Photobacterium phosphoreum
Subsystem of Photobacterium_phosphoreum_S39_bc34__testmultiplegenomes.RAST.fbamodel (TheMEMOLab/SalmonMicrobialGenomeAtlas_SMGA), a genome-scale metabolic model of Photobacterium phosphoreum. It holds 6 reactions and 9 genes.
The model file names no subsystems; reactions are grouped by the subsystem or pathway that their identifiers have in BiGG, VMH, KEGG or MetaCyc, so a group may be only a fragment of its pathway.

1. nitrous oxide NAD plus oxidoreductase, EC 1.7.1.14
   NADH + H+ + 2 NO -> H2O + NAD + Nitrous oxide  (cytosol_0)
   Genes: Photobacterium_phosphoreum_S39_bc34__testmultiplegenomes.RAST.CDS.4292

2. ammonium-hydroxide:NADP+ oxidoreductase, EC 1.6.6.-, 1.7.1.15, 1.7.1.4
   3 NADH + 5 H+ + Nitrite -> 2 H2O + 3 NAD + NH3  (cytosol_0)
   Genes: (Photobacterium_phosphoreum_S39_bc34__testmultiplegenomes.RAST.CDS.1000 or Photobacterium_phosphoreum_S39_bc34__testmultiplegenomes.RAST.CDS.25) and Photobacterium_phosphoreum_S39_bc34__testmultiplegenomes.RAST.CDS.1004 and (Photobacterium_phosphoreum_S39_bc34__testmultiplegenomes.RAST.CDS.1001 or Photobacterium_phosphoreum_S39_bc34__testmultiplegenomes.RAST.CDS.26)

3. carbonate hydro lyase carbon dioxide forming, EC 4.2.1.1
   H+ + H2CO3 <-> H2O + CO2  (cytosol_0)
   Genes: Photobacterium_phosphoreum_S39_bc34__testmultiplegenomes.RAST.CDS.2244 or Photobacterium_phosphoreum_S39_bc34__testmultiplegenomes.RAST.CDS.1623

4. Nitrite reductase NADPH, EC 1.7.1.4
   3 NADPH + 5 H+ + Nitrite -> 2 H2O + 3 NADP + NH3  (cytosol_0)
   Genes: (Photobacterium_phosphoreum_S39_bc34__testmultiplegenomes.RAST.CDS.1000 or Photobacterium_phosphoreum_S39_bc34__testmultiplegenomes.RAST.CDS.25) or (Photobacterium_phosphoreum_S39_bc34__testmultiplegenomes.RAST.CDS.26 or Photobacterium_phosphoreum_S39_bc34__testmultiplegenomes.RAST.CDS.1001)

5. carbamate hydro-lyase, EC 3.5.1.110, 4.2.1.104
   2 H+ + Carbamate -> CO2 + NH3  (cytosol_0)
   Genes: unknown gene

6. ammonia NAD plus oxidoreductase, EC 1.7.1.10, 1.7.99.1
   H2O + NAD + NH3 <-> NADH + 2 H+ + Hydroxylamine  (cytosol_0)
   Genes: Photobacterium_phosphoreum_S39_bc34__testmultiplegenomes.RAST.CDS.3155